Riboflavin metabolism in Gardnerella swidsinskii
Subsystem of 2792979.9 (emmamglass/bacterialvaginosis_interactions), a genome-scale metabolic model of Gardnerella swidsinskii. It holds 4 reactions and 3 genes.
The model file names no subsystems; reactions are grouped by the subsystem or pathway that their identifiers have in BiGG, VMH, KEGG or MetaCyc, so a group may be only a fragment of its pathway.
Identifiers like sbr:SY1_23010 are KEGG genes, often of other species, which seem to stand in for this genome's matching genes.

- Riboflavin + ATP <=> ADP + FMN in the cytosol. ATP:riboflavin 5'-phosphotransferase (EC 2.7.1.26), encoded by sbr:SY1_23010 or gva:HMPREF0424_0288.
- ATP + FMN => FAD + PPi in the cytosol. ATP:FMN adenylyltransferase (EC 2.7.7.2), encoded by sbr:SY1_23010 or gva:HMPREF0424_0288.
- 5-Amino-6--5-phosphoribitylaminouracil + H2O => 4--1-D-Ribitylamino-5-aminouracil + Phosphate in the cytosol. 5-amino-6-(5-phosphoribitylamino)uracil phosphatase (EC 3.1.3.-, 3.1.3.104), encoded by lbw:C3V36_08805.
- FAD + H2O => FMN + AMP + 2 H+ in the cytosol. FAD nucleotidohydrolase (EC 3.6.1.18, 3.6.1.9), no gene assigned.

Genes: sbr:SY1_23010, gva:HMPREF0424_0288, lbw:C3V36_08805